Organism: Nitrospirillum iridis. Proteins placed by automatic annotation (unreviewed entries).

Member: tRNA-guanosine(34) preQ1 transglycosylase (EC 2.4.2.29). Genes: tgt (FHS74_003141, A0A7X0B088)
  7-aminomethyl-7-carbaguanine + guanosine(34) in tRNA = 7-aminomethyl-7-carbaguanosine(34) in tRNA + guanine [RHEA:24104]

Pathway: tRNA-queuosine biosynthesis (trna modification) in Nitrospirillum iridis.
